CTP biosynthesis via salvage pathway in Winogradskyella eximia

Class: Pyrimidine metabolism. Proteins placed by automatic annotation (unreviewed entries).

Sub-pathway: CTP from cytidine
Step 1 of 3: uridine/cytidine kinase (EC 2.7.1.48). Genes: DFQ10_107222 (A0A3D9H0K4)
  uridine + ATP = UMP + ADP + H(+) [RHEA:16825]
  cytidine + ATP = CMP + ADP + H(+) [RHEA:24674]
